Glycosphingolipid biosynthesis - ganglio series - Schistocerca gregaria (desert locust)
KEGG pathway sgre00604
Organism: Schistocerca gregaria (desert locust) (Eukaryotes > Animals > Insects > other Insecta)
Projected from a reference pathway through KEGG orthologs, so not all of it need apply to this organism.
Class: Metabolism > Glycan biosynthesis and metabolism

Reactions
* GM1 => GM2. GM1 + H2O <=> GM2 + D-Galactose (R06010, EC 3.2.1.23). Catalysed by beta-galactosidase: 126298123.
* GM2 => GM3. GM2 + H2O <=> GM3 + N-Acetyl-D-galactosamine (R06004, EC 3.2.1.52). Catalysed by hexosaminidase: 126272931, 126273264, 126354818, Hexo1 (126354985).

Other genes on the map
* 126355901: MFS transporter, PAT family, solute carrier family 33 (acetyl-CoA transportor), member 1 [K03372; EC 2.3.1.-]
